TRNA-queuosine biosynthesis in Fulvimarina pelagi HTCC2506

Class: tRNA modification. Proteins placed by automatic annotation (unreviewed entries).

Member: preQ1 synthase (EC 1.7.1.13). Genes: queF (FP2506_16389, Q0G302)
  7-aminomethyl-7-carbaguanine + 2 NADP(+) = 7-cyano-7-carbaguanine + 2 NADPH + 3 H(+) [RHEA:13409]
Member: tRNA-guanosine(34) preQ1 transglycosylase (EC 2.4.2.29). Genes: tgt (FP2506_03479, Q0G037)
  7-aminomethyl-7-carbaguanine + guanosine(34) in tRNA = 7-aminomethyl-7-carbaguanosine(34) in tRNA + guanine [RHEA:24104]
Member: S-adenosylmethionine:tRNA ribosyltransferase-isomerase (EC 2.4.99.17). Genes: queA (FP2506_03474, Q0G038)
  7-aminomethyl-7-carbaguanosine(34) in tRNA + S-adenosyl-L-methionine = epoxyqueuosine(34) in tRNA + adenine + L-methionine + 2 H(+) [RHEA:32155]
